MapMan bin: Lipid metabolism > lipid degradation > sphingolipid degradation > ceramidase activities > alkaline ceramidase (TOD1)
Species: Phyllostachys edulis
Database: MapMan bin assignment (PLAZA 5.0)
Identifier: 5.7.5.2.3
Parent bin: Lipid metabolism > lipid degradation > sphingolipid degradation > ceramidase activities

Genes assigned to this bin (1):
- PH02Gene31979
